# Rfx6
Organism: Mus musculus (translated from human by orthology)
Identifier: Q8C7R7
Protein name: DNA-binding protein RFX6

Regulation collected from pathway and interaction resources:
- Hoxb13 (Homeobox protein Hox-B13) induces transcription of Rfx6 [ExTRI, NTNU.Curated; PMID 24390282]
- Binding partners, no direction known: Catsper1 [HuRI, IntAct; PMID 25416956, 32296183]; Ccnk [HPRD, SPIKE; PMID 16189514, 16713569]; Dtx2 [HPRD, IntAct, SPIKE; PMID 16189514, 25416956, 16713569]; Fhl3 [HPRD, SPIKE; PMID 16189514]; Frs3 [HuRI, IntAct; PMID 25416956, 32296183]; Lmo3 [HPRD, SPIKE; PMID 16189514, 16713569]; Rfx2 [HPRD, HuRI, IntAct, SPIKE; PMID 16189514, 32296183]; Rfx3 [HPRD, SPIKE; PMID 16189514]; Snrpb [HuRI, IntAct; PMID 25416956, 32296183]; Ss18l1 [HPRD, HuRI, SPIKE; PMID 16189514]